Organism: Actibacterium lipolyticum. Proteins placed by automatic annotation (unreviewed entries).

Sub-pathway: L-tryptophan from chorismate
Step 1 of 5: anthranilate synthase (EC 4.1.3.27). Genes: trpE (COL8621_02009, A0A238KKF6)
  chorismate + L-glutamine = anthranilate + pyruvate + L-glutamate + H(+) [RHEA:21732]
Step 2 of 5: anthranilate phosphoribosyltransferase (EC 2.4.2.18). Genes: trpD (COL8621_02012, A0A238KI91)
  N-(5-phospho-beta-D-ribosyl)anthranilate + diphosphate = 5-phospho-alpha-D-ribose 1-diphosphate + anthranilate [RHEA:11768]
Step 3 of 5: phosphoribosylanthranilate isomerase (EC 5.3.1.24). Genes: trpF (COL8621_00472, A0A238JMR5)
  N-(5-phospho-beta-D-ribosyl)anthranilate = 1-(2-carboxyphenylamino)-1-deoxy-D-ribulose 5-phosphate [RHEA:21540]
Step 4 of 5: indole-3-glycerol-phosphate synthase (EC 4.1.1.48). Genes: trpC (COL8621_02013, A0A238KIQ0)
  1-(2-carboxyphenylamino)-1-deoxy-D-ribulose 5-phosphate + H(+) = (1S,2R)-1-C-(indol-3-yl)glycerol 3-phosphate + CO2 + H2O [RHEA:23476]
Step 5 of 5: tryptophan synthase (EC 4.2.1.20). Genes: trpB (COL8621_00473, A0A238JLE2), trpA (COL8621_02576, A0A238KP73)
  (1S,2R)-1-C-(indol-3-yl)glycerol 3-phosphate + L-serine = D-glyceraldehyde 3-phosphate + L-tryptophan + H2O [RHEA:10532]

Pathway: L-tryptophan biosynthesis (amino-acid biosynthesis) in Actibacterium lipolyticum.
